L-proline degradation into L-glutamate in Paenibacillus pinisoli

Class: Amino-acid degradation. Proteins placed by automatic annotation (unreviewed entries).

Sub-pathway: L-glutamate from L-proline
Step 1 of 2: proline dehydrogenase (EC 1.5.5.2). Genes: D3P09_09950 (A0A3A6PFU6), D3P09_13100 (A0A3A6PGQ5)
  L-proline + a quinone = (S)-1-pyrroline-5-carboxylate + a quinol + H(+) [RHEA:23784]
